Organism: Acer truncatum
Source: MapMan bin assignment (PLAZA 5.0)

HDA9-PWR complex (3):
Atru.chr3.237 Atru.chr3.3346 Atru.chr12.725

SNL-HDA19 complex (12):
Atru.chr10.10, Atru.chr10.102, Atru.chr10.121, Atru.chr11.1925, Atru.chr13.547, Atru.chr3.1442, Atru.chr5.365, Atru.chr8.2428, Atru.chr9.1501, Atru.chr9.2157, Atru.chr9.2555, Atru.ctg1434.8

Subgroup 3 (6):
Atru.chr10.10, Atru.chr10.102, Atru.chr10.121, Atru.chr3.3124, Atru.chr3.3346, Atru.chr9.2555

MapMan bin: Chromatin organisation > post-translational histone modification > histone deacetylation > HD1 histone deacetylase family > class-I histone deacetylase activities
Identifier: 12.3.2.1.1
Parent bin: Chromatin organisation > post-translational histone modification > histone deacetylation > HD1 histone deacetylase family
Child terms with annotated genes: Chromatin organisation > post-translational histone modification > histone deacetylation > HD1 histone deacetylase family > class-I histone deacetylase activities > HDA9-PWR deacetylation complex (3); Chromatin organisation > post-translational histone modification > histone deacetylation > HD1 histone deacetylase family > class-I histone deacetylase activities > SNL-HDA19 histone deacetylase complex (12); Chromatin organisation > post-translational histone modification > histone deacetylation > HD1 histone deacetylase family > class-I histone deacetylase activities > histone deacetylase (HDA8) (6)
